One subsystem of Path2Models BMID000000141102, a genome-scale metabolic model of Pelotomaculum thermopropionicum (strain DSM 13744 / JCM 10971 / SI): 15 reactions and 14 genes.
The model assigns no subsystems; reactions are grouped by the KEGG pathway of their KEGG reaction, so a group may be only a fragment of its pathway. Arrows are two-way because the pipeline did not curate directions.

- ATP + L-aspartate(1-) <=> 4-phosphonato-L-aspartic acid(2-) + ADP in the intracellular. ATP:L-aspartate 4-phosphotransferase (EC 2.7.2.4), encoded by PTH_1287 or PTH_1599. KEGG R00480.
- H(+) + 4-phosphonato-L-aspartic acid(2-) + NADPH <=> L-aspartate 4-semialdehyde + NADP(+) + phosphate in the intracellular. L-Aspartate-4-semialdehyde:NADP+ oxidoreductase (phosphorylating) (EC 1.2.1.11), encoded by PTH_1286. KEGG R02291.
- H(+) + NADH(2-) + L-aspartate 4-semialdehyde <=> L-homoserine zwitterion + NAD(+) in the intracellular. L-Homoserine:NAD+ oxidoreductase (EC 1.1.1.3), encoded by PTH_1601. KEGG R01773.
- H(+) + L-aspartate 4-semialdehyde + NADPH <=> L-homoserine zwitterion + NADP(+) in the intracellular. L-homoserine:NADP+ oxidoreductase (EC 1.1.1.3), encoded by PTH_1601. KEGG R01775.
- H(+) + NADPH + (S)-2,3-dihydrodipicolinate <=> (S)-2,3,4,5-tetrahydrodipicolinate(2-) + NADP(+) in the intracellular. 2,3,4,5-Tetrahydrodipicolinate:NADP+ oxidoreductase (EC 1.3.1.26), encoded by PTH_1283. KEGG R04199.
- H(+) + H2O + (S)-2,3,4,5-tetrahydrodipicolinate(2-) + L-glutamate <=> 2-oxoglutarate + (2S,6S)-2,6-diaminopimelic acid dizwitterion in the intracellular. LL-2,6-diaminoheptanedioate:2-oxoglutarate aminotransferase (EC 2.6.1.83), encoded by PTH_1799. KEGG R07613.
- (2S,6S)-2,6-diaminopimelic acid dizwitterion <=> meso-2,6-diaminopimelic acid dizwitterion in the intracellular. LL-2,6-Diaminoheptanedioate 2-epimerase (EC 5.1.1.7), encoded by PTH_1800. KEGG R02735.
- H(+) + meso-2,6-diaminopimelic acid dizwitterion <=> CO(2) + L-lysinium(1+) in the intracellular. meso-2,6-diaminoheptanedioate carboxy-lyase (L-lysine-forming) (EC 4.1.1.20), encoded by PTH_1235. KEGG R00451.
- H(+) + UDP-N-acetylmuramoyl-L-alanyl-D-gamma-glutamyl-meso-2,6-diaminoheptanedioate(4-) + ADP + phosphate <=> ATP + meso-2,6-diaminopimelic acid dizwitterion + UDP-N-acetylmuramoyl-L-alanyl-D-glutamate(4-) in the intracellular. UDP-N-acetylmuramoyl-L-alanyl-D-glutamate:(L)-meso-2,6-diaminoheptanedioate gamma-ligase (ADP-forming) (EC 6.3.2.13), encoded by PTH_1866. KEGG R02788.
- H2O + 2-oxoglutarate + acetyl-CoA(4-) <=> H(+) + (2R)-homocitrate + CoA in the intracellular. acetyl-CoA:2-oxoglutarate C-acetyltransferase (thioester-hydrolysing, carboxymethyl forming) (EC 2.3.3.14, 4.1.3.21), encoded by PTH_2520. KEGG R00271.
- H2O + but-1-ene-1,2,4-tricarboxylate <=> (2R)-homocitrate in the intracellular. 2-Hydroxybutane-1,2,4-tricarboxylate hydro-lyase (EC 4.2.1.114, 4.2.1.36, 4.2.1.79), encoded by PTH_2518 or PTH_2519. KEGG R03444.
- H(+) + NADH(2-) + (S)-2,3-dihydrodipicolinate <=> (S)-2,3,4,5-tetrahydrodipicolinate(2-) + NAD(+) in the intracellular. 2,3,4,5-Tetrahydrodipicolinate:NAD+ oxidoreductase (EC 1.3.1.26), encoded by PTH_1283. KEGG R04198.
- pyruvate + L-aspartate 4-semialdehyde <=> H(+) + H2O + (4S)-4-hydroxy-2,3,4,5-tetrahydro-(2S)-dipicolinate in the intracellular. L-aspartate-4-semialdehyde hydro-lyase [adding pyruvate and cyclizing; (2S,4S)-4-hydroxy-2,3,4,5-tetrahydrodipicolinate-forming] (EC 4.3.3.-, 4.3.3.7), encoded by PTH_1288. KEGG R10147.
- H(+) + UDP-N-acetylmuramoyl-L-alanyl-D-glutamyl-6-carboxy-L-lysyl-D-alanyl-D-alanine + ADP + phosphate <=> UDP-N-acetylmuramoyl-L-alanyl-D-gamma-glutamyl-meso-2,6-diaminoheptanedioate(4-) + ATP + D-alanyl-D-alanine in the intracellular. UDP-N-acetylmuramoyl-L-alanyl-D-glutamyl-meso-2,6-diaminoheptanedioate:D-alanyl-D-alanine ligase(ADP-forming) (EC 6.3.2.10, 6.3.2.15), encoded by PTH_1865. KEGG R04617.
- H2O + but-1-ene-1,2,4-tricarboxylate <=> (1R,2S)-homoisocitrate in the intracellular. Homoisocitrate hydro-lyase (EC 4.2.1.114, 4.2.1.36), encoded by PTH_2518 or PTH_2519. KEGG R04371.

Genes: PTH_1287, PTH_1599, PTH_1286, PTH_1601, PTH_1799, PTH_1865, PTH_1288, PTH_1283, PTH_1800, PTH_1235, PTH_2518, PTH_2519, PTH_2520, PTH_1866

Subsystem: Lysine biosynthesis